# Sphingolipid metabolism - Brachybacterium sp. SGAir0954
KEGG pathway brr00600
Organism: Brachybacterium sp. SGAir0954 (Prokaryotes > Bacteria > Actinomycetota > Brachybacterium)
Derived from the reference map by orthology, which does not show that the pathway is active here.
Class: Metabolism > Lipid metabolism

[Reactions]
* Digalactosylceramide => Galactosylceramide. Digalactosylceramide + H2O <=> Galactosylceramide + D-Galactose (R04019, EC 3.2.1.22). Catalysed by alpha-galactosidase: C1N80_04220, C1N80_15095.
* Lactosylceramide => Glucosylceramide. Lactosylceramide + H2O <=> Glucosylceramide + D-Galactose (R03355, EC 3.2.1.23). Catalysed by beta-galactosidase: C1N80_05505.
* Gangliotriaosylceramide-II3 sulfate => Lactosylceramide sulfate. Gangliotriaosylceramide-II3 sulfate + H2O <=> Lactosylceramide sulfate + N-Acetyl-D-galactosamine (R12963, EC 3.2.1.52). Catalysed by hexosaminidase: C1N80_05590.
* Globoside => alpha-D-Galactosyl-(1->4)-beta-D-galactosyl-(1->4)-beta-D-glucosyl-(1<->1)-ceramide. alpha-D-Galactosyl-(1->4)-beta-D-galactosyl-(1->4)-beta-D-glucosyl-(1<->1)-ceramide + N-Acetyl-D-galactosamine <=> Globoside + H2O (R04184, EC 3.2.1.52). Catalysed by hexosaminidase: C1N80_05590.
* alpha-D-Galactosyl-(1->4)-beta-D-galactosyl-(1->4)-beta-D-glucosyl-(1<->1)-ceramide => Lactosylceramide. alpha-D-Galactosyl-(1->4)-beta-D-galactosyl-(1->4)-beta-D-glucosyl-(1<->1)-ceramide + H2O <=> D-Galactose + Lactosylceramide (R03618, EC 3.2.1.22). Catalysed by alpha-galactosidase: C1N80_04220, C1N80_15095.
* N-Acetyl-D-galactosaminyl-(N-acetylneuraminyl)-D-galactosyl-D-glucosylceramide => GM3. N-Acetyl-D-galactosaminyl-(N-acetylneuraminyl)-D-galactosyl-D-glucosylceramide + H2O <=> GM3 + N-Acetyl-D-galactosamine (R04586, EC 3.2.1.52). Catalysed by hexosaminidase: C1N80_05590.
* GA2 => Lactosylceramide. GA2 + H2O <=> Lactosylceramide + N-Acetyl-D-galactosamine (R03492, EC 3.2.1.52). Catalysed by hexosaminidase: C1N80_05590.
